Carnitine biosynthesis in Botrytis tulipae

Class: Amine and polyamine biosynthesis. Proteins placed by automatic annotation (unreviewed entries).

Member: trimethyllysine dioxygenase (EC 1.14.11.8). Genes: BTUL_0056g00300 (A0A4Z1ETT3)
  N(6),N(6),N(6)-trimethyl-L-lysine + 2-oxoglutarate + O2 = (3S)-3-hydroxy-N(6),N(6),N(6)-trimethyl-L-lysine + succinate + CO2 [RHEA:14181]
